Pathway: Fanconi anemia pathway - Colletotrichum lupini
KEGG pathway clup03460
Organism: Colletotrichum lupini (Eukaryotes > Fungi > Ascomycetes > Sordariomycetes)
Derived from the reference map by orthology, which does not show that the pathway is active here.
Only part of this genome's gene assignments is listed here.
Class: Genetic Information Processing > Replication and repair

## Interactions and regulation (reference wiring, genes placed by orthology)
The complex of CLUP02_05511 [BLM] + CLUP02_03892 [TOP3] binds CLUP02_10670 [RFA1].
CLUP02_05854 [FAN1] activates CLUP02_15397 [MLH1].

## Genes
CLUP02_14724: DNA polymerase family B [K02350; EC 2.7.7.7]
CLUP02_03892: DNA topoisomerase [K03165; EC 5.6.2.1]
CLUP02_14805: ImpB/MucB/SamB family protein [K03509; EC 2.7.7.7]
CLUP02_01121: ImpB/MucB/SamB family protein [K03510; EC 2.7.7.7]
CLUP02_14218: ImpB/MucB/SamB family protein [K03511; EC 2.7.7.7]
CLUP02_12465: DNA repair protein rhp51 [K04482]
CLUP02_08694: phosphatidylinositol 3 [K06640; EC 2.7.11.1]
CLUP02_10670: replication factor-a protein 1 [K07466]
CLUP02_15397: DNA mismatch repair protein MutL [K08734]
CLUP02_05511: RecQ family ATP-dependent DNA helicase [K10901; EC 5.6.2.4]
CLUP02_00644: WD domain-containing protein [K15361]
CLUP02_05854: uncharacterized protein [K15363; EC 3.1.21.-, 3.1.4.1]
